Pentose phosphate pathway in Kushneria konosiri

Class: Carbohydrate degradation. Proteins placed by automatic annotation (unreviewed entries).

Sub-pathway: D-ribose 5-phosphate from D-ribulose 5-phosphate (non-oxidative stage)
Step 1 of 1: ribose-5-phosphate isomerase (EC 5.3.1.6). Genes: rpiA (B9G99_06965, A0A2Z2H5K5)
  aldehydo-D-ribose 5-phosphate = D-ribulose 5-phosphate [RHEA:14657]

Sub-pathway: D-glyceraldehyde 3-phosphate and beta-D-fructose 6-phosphate from D-ribose 5-phosphate and D-xylulose 5-phosphate (non-oxidative stage)
Step 2 of 3: transaldolase (EC 2.2.1.2). Genes: tal (B9G99_03300, A0A2Z2H447)
  D-sedoheptulose 7-phosphate + D-glyceraldehyde 3-phosphate = D-erythrose 4-phosphate + beta-D-fructose 6-phosphate [RHEA:17053]

Sub-pathway: D-ribulose 5-phosphate from D-glucose 6-phosphate (oxidative stage)
Step 1 of 3: glucose-6-phosphate dehydrogenase (NADP(+)) (EC 1.1.1.49); glucose-6-phosphate dehydrogenase [NAD(P)(+)] (EC 1.1.1.363). Genes: zwf (B9G99_02140, A0A2Z2H3P0), zwf (B9G99_02360, A0A2Z2H3S5)
  D-glucose 6-phosphate + NADP(+) = 6-phospho-D-glucono-1,5-lactone + NADPH + H(+) [RHEA:15841]
Step 2 of 3: 6-phosphogluconolactonase (EC 3.1.1.31). Genes: pgl (B9G99_02135, A0A2Z2HEX8)
  6-phospho-D-glucono-1,5-lactone + H2O = 6-phospho-D-gluconate + H(+) [RHEA:12556]
Step 3 of 3: phosphogluconate dehydrogenase (NADP(+)-dependent, decarboxylating) (EC 1.1.1.44). Genes: B9G99_08655 (A0A2Z2HHY2)
  6-phospho-D-gluconate + NADP(+) = D-ribulose 5-phosphate + CO2 + NADPH [RHEA:10116]

Not placed at a step:
Other members. Genes: B9G99_00740 (A0A2Z2H3B4)
